Organism: Fictibacillus arsenicus. Proteins placed by automatic annotation (unreviewed entries).

Sub-pathway: IMP from hypoxanthine
Step 1 of 1: hypoxanthine phosphoribosyltransferase (EC 2.4.2.8). Genes: ABE41_000365 (A0A1B1YZ94), ABE41_016740 (A0A1B1Z875)
  IMP + diphosphate = hypoxanthine + 5-phospho-alpha-D-ribose 1-diphosphate [RHEA:17973]
  GMP + diphosphate = guanine + 5-phospho-alpha-D-ribose 1-diphosphate [RHEA:25424]

Pathway: IMP biosynthesis via salvage pathway (purine metabolism) in Fictibacillus arsenicus.
